One subsystem of Gut microbiome atlas model msp_0294, a genome-scale metabolic model of Butyrivibrio sp. CAG:318 (metagenomic species pangenome msp_0294): 20 reactions.
The model file names no subsystems; reactions are grouped by the subsystem or pathway that their identifiers have in BiGG, VMH, KEGG or MetaCyc, so a group may be only a fragment of its pathway.

1. UDPglucose 4-epimerase, EC 5.1.3.2
   UDP-glucose <=> UDP-galactose  (cytosol)

2. UDP-D-galactopyranose furanomutase, EC 5.4.99.9
   UDP-galactose <=> UDP-D-galacto-1,4-furanose  (cytosol)

3. UDPglucose:alpha-D-galactose-1-phosphate uridylyltransferase, EC 2.7.7.12
   UDP-glucose + D-Galactose 1-phosphate <=> UDP-galactose + Glucose-1-phosphate  (cytosol)

4. Galactosylglycerol galactohydrolase, EC 3.2.1.22
   H2O + Galactosylglycerol => Glycerol + Galactose  (cytosol)

5. ATP:D-galactose 1-phosphotransferase, EC 2.7.1.6
   ATP + Galactose => ADP + D-Galactose 1-phosphate  (cytosol)

6. 1-alpha-D-Galactosyl-myo-inositol galactohydrolase, EC 3.2.1.22
   H2O + Galactinol => Galactose + L-Inositol  (cytosol)

7. Epimelibiose galactohydrolase, EC 3.2.1.22
   H2O + Epimelibiose => Galactose + D-Mannose  (cytosol)

8. Melibiitol galactohydrolase, EC 3.2.1.22
   H2O + Melibiitol => Galactose + Sorbitol  (cytosol)

9. ATP:D-tagatose-6-phosphate 1-phosphotransferase, EC 2.7.1.11, 2.7.1.144, 2.7.1.145, 2.7.1.56
   ATP + D-Tagatose 6-phosphate => ADP + D-Tagatose 1,6-biphosphate  (cytosol)

10. ITP:D-Tagatose 6-phosphate 1-phosphotransferase, EC 2.7.1.11
   ITP + D-Tagatose 6-phosphate <=> IDP + D-Tagatose 1,6-biphosphate  (cytosol)

11. CTP:D-Tagatose 6-phosphate 1-phosphotransferase, EC 2.7.1.11
   CTP + D-Tagatose 6-phosphate => CDP + D-Tagatose 1,6-biphosphate  (cytosol)

12. UTP:D-Tagatose 6-phosphate 1-phosphotransferase, EC 2.7.1.11
   UTP + D-Tagatose 6-phosphate => UDP + D-Tagatose 1,6-biphosphate  (cytosol)

13. a-galactosidase (stachyose), EC 3.2.1.22
   H2O + Stachyose => Galactose + Melitose  (cytosol)

14. Raffinose galactohydrolase, EC 3.2.1.22
   H2O + Melitose => Sucrose + Galactose  (cytosol)

15. alpha-D-Glucoside glucohydrolase, EC 3.2.1.20, 3.2.1.26, 3.2.1.48
   H2O + Sucrose => D-Glucose + D-Fructose  (cytosol)

16. Raffinose fructohydrolase, EC 3.2.1.26
   H2O + Melitose => D-Fructose + Melibiose  (cytosol)

17. alpha-D-Glucoside glucohydrolase, EC 3.2.1.20, 3.2.1.22
   H2O + Melibiose => D-Glucose + Galactose  (cytosol)

18. Stachyose fructohydrolase, EC 3.2.1.26
   H2O + Stachyose => D-Fructose + Manninotriose  (cytosol)

19. rxn03838, EC 3.2.1.22
   H2O + Manninotriose => Galactose + Melibiose  (cytosol)

20. Protein-N(pai)-phosphohistidine:D-Galactosamine, EC 2.7.1.69
   H+ + D-Chondrosamine + Protein N-pros-phosphohistidine => D-Galactosamine 6-phosphate + Protein histidine  (cytosol)

Subsystem: Galactose metabolism